Clusters of the STRING functional association network
Organism: Acinetobacter baylyi

Mixed, incl. Pentose phosphate pathway, and Glucose metabolic process: rbsK; tkt; eno; fruA; fruK; fruB; tal; pgk; fda; gpmI; tpiA; ptsP; edd; eda; gntT; gntK; Q6FEN6_ACIAD; epd; rpiA; Q6FDK1_ACIAD; gap; ppsA; PSRP_ACIAD; ppc; glmS; glmU; glmM; epsM; pgi; manB; Q6FFP6_ACIAD; fbp-2; algC; ptsO; prs; pckG; Q6FBP5_ACIAD
Mixed, incl. Glucose metabolic process, and Phosphotransferase system (PTS): tkt; eno; fruA; fruK; fruB; tal; pgk; fda; gpmI; tpiA; ptsP; edd; eda; gntT; gntK; Q6FEN6_ACIAD; epd; gap; ppsA; PSRP_ACIAD; ppc; pgi; Q6FFP6_ACIAD; fbp-2; ptsO; pckG; Q6FBP5_ACIAD
Glucose metabolic process, and Pentose phosphate pathway: tkt; eno; tal; pgk; fda; gpmI; tpiA; edd; eda; gntT; gntK; Q6FEN6_ACIAD; epd; gap; ppsA; PSRP_ACIAD; ppc; pgi; fbp-2; pckG
Glycolysis, and Glyceraldehyde 3-phosphate dehydrogenase, active site: tkt; eno; tal; pgk; fda; gpmI; tpiA; Q6FEN6_ACIAD; epd; gap; pgi; fbp-2
Glyceraldehyde 3-phosphate dehydrogenase, active site, and Glycolysis: pgk; fda; tpiA; epd; gap
Phosphotransferase system (PTS), and HAD hydrolase, subfamily IA: fruA; fruK; fruB; Q6FFP6_ACIAD; Q6FBP5_ACIAD
GDP-mannose metabolic process, and SIS domain: glmS; glmU; glmM; epsM; manB; algC
Mixed, incl. Fatty acid biosynthetic process, and KR domain: Q6FAK4_ACIAD; Q6FAW2_ACIAD; Q6FAW3_ACIAD; Q6FAW4_ACIAD; Q6FEY4_ACIAD; Q6FEN0_ACIAD; rlmN; pilF; Q6FEM4_ACIAD; hisS; Q6FEM1_ACIAD; Q6FEL8_ACIAD; Q6FEL7_ACIAD; Q6FEL6_ACIAD; Q6FEL5_ACIAD; Q6FEL4_ACIAD; Q6FEL3_ACIAD; Q6FEL2_ACIAD; Q6FEL1_ACIAD; hutH; Q6FEK9_ACIAD; Q6FEK8_ACIAD; Q6FEK7_ACIAD; Q6FEK6_ACIAD; Q6FEK5_ACIAD; Q6FEK4_ACIAD; Q6FEK3_ACIAD; fabG; fabF; Q6FEK0_ACIAD; Q6FEJ9_ACIAD; Q6FEJ8_ACIAD; GCA_001485005_00938; fabZ; Q6F9S4_ACIAD; Q6F7J3_ACIAD; Q6F7A4_ACIAD; fabD; fabG-2; acpP; fabB; fabI; mdcA; mdcB; mdcC; mdcD; mdcE; mdcG; mdcH-2; mdcL; mdcM; mdcR; Q6FBA5_ACIAD; dcaC
Mixed, incl. Fatty acid biosynthetic process, and KR domain: Q6FAK4_ACIAD; Q6FAW2_ACIAD; Q6FAW3_ACIAD; Q6FAW4_ACIAD; Q6FEY4_ACIAD; Q6FEN0_ACIAD; rlmN; pilF; Q6FEM4_ACIAD; hisS; Q6FEM1_ACIAD; Q6FEL8_ACIAD; Q6FEL7_ACIAD; Q6FEL6_ACIAD; Q6FEL5_ACIAD; Q6FEL4_ACIAD; Q6FEL3_ACIAD; Q6FEL2_ACIAD; Q6FEL1_ACIAD; hutH; Q6FEK9_ACIAD; Q6FEK8_ACIAD; Q6FEK7_ACIAD; Q6FEK6_ACIAD; Q6FEK5_ACIAD; Q6FEK4_ACIAD; Q6FEK3_ACIAD; fabG; fabF; Q6FEK0_ACIAD; Q6FEJ9_ACIAD; Q6FEJ8_ACIAD; GCA_001485005_00938; fabZ; Q6F9S4_ACIAD; Q6F7J3_ACIAD; Q6F7A4_ACIAD; fabD; fabG-2; acpP; fabB; fabI; Q6FBA5_ACIAD; dcaC
Mixed, incl. Fatty acid biosynthetic process, and Formate metabolic process: Q6FEN0_ACIAD; rlmN; pilF; Q6FEM4_ACIAD; hisS; Q6FEM1_ACIAD; Q6FEL8_ACIAD; Q6FEL7_ACIAD; Q6FEL6_ACIAD; Q6FEL5_ACIAD; Q6FEL4_ACIAD; Q6FEL3_ACIAD; Q6FEL2_ACIAD; Q6FEL1_ACIAD; hutH; Q6FEK9_ACIAD; Q6FEK8_ACIAD; Q6FEK7_ACIAD; Q6FEK6_ACIAD; Q6FEK5_ACIAD; Q6FEK4_ACIAD; Q6FEK3_ACIAD; fabG; fabF; Q6FEK0_ACIAD; Q6FEJ9_ACIAD; Q6FEJ8_ACIAD; GCA_001485005_00938
Mixed, incl. Beta-ketoacyl synthase, N-terminal, and Acyl carrier activity: Q6FEL8_ACIAD; Q6FEL7_ACIAD; Q6FEL6_ACIAD; Q6FEL5_ACIAD; Q6FEL4_ACIAD; Q6FEL3_ACIAD; Q6FEL2_ACIAD; Q6FEL1_ACIAD; Q6FEK9_ACIAD; Q6FEK8_ACIAD; Q6FEK7_ACIAD; Q6FEK6_ACIAD; Q6FEK5_ACIAD; Q6FEK4_ACIAD; Q6FEK3_ACIAD; fabG; fabF; Q6FEK0_ACIAD; Q6FEJ9_ACIAD; Q6FEJ8_ACIAD
Mixed, incl. Beta-ketoacyl synthase, N-terminal, and Acyl carrier activity: Q6FEL8_ACIAD; Q6FEL7_ACIAD; Q6FEL6_ACIAD; Q6FEL5_ACIAD; Q6FEL4_ACIAD; Q6FEL3_ACIAD; Q6FEL2_ACIAD; Q6FEL1_ACIAD; Q6FEK9_ACIAD; Q6FEK8_ACIAD; Q6FEK7_ACIAD; Q6FEK6_ACIAD; Q6FEK4_ACIAD; fabG; fabF
Mixed, incl. Intracellular septation protein A , and Outer membrane lipoprotein carrier protein LolA: Q6FEL4_ACIAD; Q6FEL2_ACIAD; Q6FEL1_ACIAD; Q6FEK8_ACIAD; Q6FEK7_ACIAD
Acyl carrier activity, and Beta-ketoacyl synthase, N-terminal: Q6FEL8_ACIAD; Q6FEL6_ACIAD; Q6FEL5_ACIAD; Q6FEL3_ACIAD; Q6FEK4_ACIAD
Mixed, incl. Tetratricopeptide repeats, and External side of plasma membrane: rlmN; pilF; Q6FEM4_ACIAD; hisS; Q6FEM1_ACIAD
Fatty acid synthase activity, and KR domain: Q6FAK4_ACIAD; Q6FAW2_ACIAD; Q6FAW3_ACIAD; Q6FAW4_ACIAD; Q6FEY4_ACIAD; fabZ; Q6F9S4_ACIAD; Q6F7J3_ACIAD; Q6F7A4_ACIAD; fabD; fabG-2; acpP; fabB; fabI; Q6FBA5_ACIAD; dcaC
Fatty acid synthase activity, and Phosphopantetheine: Q6FAK4_ACIAD; Q6FEY4_ACIAD; fabZ; Q6F7A4_ACIAD; fabD; fabG-2; acpP; fabB; fabI; dcaC
Fatty acid synthase activity: fabZ; fabD; fabG-2; fabB; fabI
Mixed, incl. acetyl-CoA carboxylase activity, and Acyl transferase: mdcA; mdcB; mdcC; mdcD; mdcE; mdcG; mdcH-2
Ribosome: rpsB; rpsT; rpsR; rpsI; rpsJ
Oxidative phosphorylation, and Sodium:proton antiporter activity: Q6FA29_ACIAD; Q6FA30_ACIAD; Q6FA35_ACIAD; GCA_001485005_00109; cydB; cydA; GCA_001485005_00112; phaG; phaF; phaE; phaD; phaC; phaAB; Q6FF32_ACIAD; Q6FF31_ACIAD; Q6FF29_ACIAD; ubiB; Q6FF28_ACIAD; ubiE; cyoE; cyoD; cyoC; cyoB; cyoA; nuoA; nuoB; nuoC; nuoE; nuoF; nuoG; nuoH; nuoI; nuoJ; nuoK; nuoL; nuoM; nuoN; Q6F8K1_ACIAD; cioB; cioA
Oxidative phosphorylation, and Peptidase M16, N-terminal: Q6FA29_ACIAD; Q6FA30_ACIAD; Q6FA35_ACIAD; GCA_001485005_00109; cydB; cydA; GCA_001485005_00112; phaAB; cyoE; cyoD; cyoC; cyoB; cyoA; nuoA; nuoB; nuoC; nuoE; nuoF; nuoG; nuoH; nuoI; nuoJ; nuoK; nuoL; nuoM; nuoN; Q6F8K1_ACIAD; cioB; cioA
Oxidoreduction-driven active transmembrane transporter activity, and 4Fe-4S binding domain: phaAB; cyoE; cyoD; cyoC; cyoB; cyoA; nuoA; nuoB; nuoC; nuoE; nuoF; nuoG; nuoH; nuoI; nuoJ; nuoK; nuoL; nuoM; nuoN; Q6F8K1_ACIAD
Quinone, and Respiratory chain complex I: nuoA; nuoB; nuoC; nuoE; nuoF; nuoG; nuoH; nuoI; nuoJ; nuoK; nuoL; nuoM; nuoN
Oxidoreductase activity, acting on a heme group of donors: cyoE; cyoD; cyoC; cyoB; cyoA
Cytochrome complex: GCA_001485005_00109; cydB; cydA; cioB; cioA
Sodium:proton antiporter activity, and Ubiquinone metabolic process: phaG; phaF; phaE; phaD; phaC; Q6FF32_ACIAD; Q6FF31_ACIAD; Q6FF29_ACIAD; ubiB; Q6FF28_ACIAD; ubiE
Ubiquinone metabolic process, and AAA domain: Q6FF32_ACIAD; Q6FF31_ACIAD; Q6FF29_ACIAD; ubiB; Q6FF28_ACIAD; ubiE
Sodium:proton antiporter activity: phaG; phaF; phaE; phaD; phaC
Mixed, incl. Glutathione metabolism, and Oxidoreductase activity, acting on a sulfur group of donors: ahpF; pepD; ahpC; msrB; gpo; sodM; Q6FAN8_ACIAD; pepN; pepA; ahpC-2; Q6FEX5_ACIAD; katA; Q6FEV9_ACIAD; Q6FEU4_ACIAD; msrA; Q6FEE2_ACIAD; Q6FEE1_ACIAD; Q6FED9_ACIAD; dps; ahpF-2; Q6FCN3_ACIAD; sodB; Q6FCI5_ACIAD; Q6FCI3_ACIAD; clpS; clpA; Y1364_ACIAD; sodA; Q6F6W9_ACIAD; Q6F6X0_ACIAD; Q6F6X1_ACIAD; Q6F6X2_ACIAD; Q6F6X3_ACIAD; gshA; Q6F6Y7_ACIAD; Q6F6Y9_ACIAD; dsbD; gshB; Q6FG07_ACIAD; Q6FFM5_ACIAD; Q6FFJ4_ACIAD; Q6FFI6_ACIAD; Q6FC12_ACIAD; bpt; aat; trxB; Q6FDR9_ACIAD; fur; ggt; trxA; Q6F864_ACIAD; Q6F863_ACIAD; Q6F7Z4_ACIAD; Q6F7Y5_ACIAD; thi3; Q6F7Y3_ACIAD; Q6F7Y2_ACIAD; Q6F7Y1_ACIAD
Mixed, incl. Oxidoreductase activity, acting on a sulfur group of donors, and Reactive oxygen species metabolic process: ahpF; ahpC; msrB; sodM; ahpC-2; katA; msrA; Q6FEE2_ACIAD; Q6FEE1_ACIAD; Q6FED9_ACIAD; dps; ahpF-2; sodB; Q6FCI5_ACIAD; Q6FCI3_ACIAD; clpS; clpA; Y1364_ACIAD; sodA; Q6F6Y7_ACIAD; Q6F6Y9_ACIAD; dsbD; bpt; aat; trxB; Q6FDR9_ACIAD; fur; trxA; Q6F7Y5_ACIAD; thi3; Q6F7Y3_ACIAD; Q6F7Y2_ACIAD; Q6F7Y1_ACIAD
Mixed, incl. Oxidoreductase activity, acting on a sulfur group of donors, and Reactive oxygen species metabolic process: ahpF; ahpC; msrB; sodM; ahpC-2; katA; msrA; Q6FEE2_ACIAD; Q6FEE1_ACIAD; Q6FED9_ACIAD; dps; ahpF-2; sodB; sodA; Q6F6Y7_ACIAD; Q6F6Y9_ACIAD; dsbD; bpt; aat; trxB; Q6FDR9_ACIAD; fur; trxA; Q6F7Y5_ACIAD; thi3; Q6F7Y3_ACIAD; Q6F7Y2_ACIAD; Q6F7Y1_ACIAD
Response to reactive oxygen species, and Thioredoxin domain: ahpF; ahpC; msrB; sodM; ahpC-2; katA; msrA; dps; ahpF-2; sodB; sodA; Q6F6Y7_ACIAD; Q6F6Y9_ACIAD; dsbD; bpt; aat; trxB; Q6FDR9_ACIAD; fur; trxA
Response to reactive oxygen species, and Antioxidant: ahpF; ahpC; sodM; ahpC-2; katA; ahpF-2; sodB; sodA; bpt; aat; trxB; Q6FDR9_ACIAD; fur; trxA
Peroxidase, and Superoxide dismutase activity: ahpF; ahpC; ahpC-2; ahpF-2; sodB; sodA
Leucyltransferase activity, and Thioredoxin: bpt; aat; trxB; Q6FDR9_ACIAD; trxA
Mixed, incl. Oxidoreductase activity, acting on a sulfur group of donors, disulfide as acceptor, and DNA condensation: msrB; msrA; dps; Q6F6Y7_ACIAD; Q6F6Y9_ACIAD; dsbD
Beta-lactamase hydrolase-like protein, phosphatase-like domain, and Thioredoxin: Q6F7Y5_ACIAD; thi3; Q6F7Y3_ACIAD; Q6F7Y2_ACIAD; Q6F7Y1_ACIAD
Zinc-binding ribosomal protein, and Ribosome: rpmG; rpmB; rplI; rplS; rpmF; rplT; rpmI; rplU; rpmA; rplQ
Mixed, incl. Clp amino terminal domain, pathogenicity island component, and Ribosomal protein L7/L12, C-terminal/adaptor protein ClpS-like: Q6FCI5_ACIAD; Q6FCI3_ACIAD; clpS; clpA; Y1364_ACIAD
